Organism: Niveispirillum lacus. Proteins placed by automatic annotation (unreviewed entries).

Sub-pathway: sulfite from sulfate
Step 1 of 3: sulfate adenylyltransferase (EC 2.7.7.4). Genes: cysD (CHU95_20765, A0A255YQS9)
  sulfate + ATP + H(+) = adenosine 5'-phosphosulfate + diphosphate [RHEA:18133]
Step 1 of 3: sulfate adenylyltransferase (EC 2.7.7.4); adenylyl-sulfate kinase (EC 2.7.1.25). Genes: cysC (CHU95_20770, A0A255YQT4), cysC (CHU95_07340, A0A255Z2H0)
  sulfate + ATP + H(+) = adenosine 5'-phosphosulfate + diphosphate [RHEA:18133]
  adenosine 5'-phosphosulfate + ATP = 3'-phosphoadenylyl sulfate + ADP + H(+) [RHEA:24152]

Pathway: hydrogen sulfide biosynthesis (sulfur metabolism) in Niveispirillum lacus.
